# OBART03G26480 targets

Organism: Oryza barthii
Source: PlantRegMap
Method: promoter scan with the factor's binding motif, no further support

Genes with the motif in their promoter (244):
OBART01G42940, OBART03G26010, EPlOBAG00000001420, OBART05G22200, OBART05G24630, OBART03G37480, EPlOBAG00000002610, OBART05G23020, OBART03G18030, OBART02G13460, OBART09G06760, OBART08G03590, OBART03G18530, OBART01G40320, OBART03G33950, OBART03G15850, OBART07G07150, OBART07G12670, EPlOBAG00000000156, OBART01G23280, OBART03G22420, OBART02G19940, OBART11G19970, OBART08G19730, OBART04G19550,
OBART01G37730, OBART07G02370, OBART01G14250, OBART03G28680, OBART04G03390, OBART02G34260, OBART07G21750, OBART02G37120, OBART07G08340, OBART04G27090, EPlOBAG00000002741, OBART05G02810, OBART03G03420, OBART06G08020, OBART02G04410, OBART02G32910, OBART02G06960, OBART01G23460, OBART07G11230, OBART07G23870, OBART10G01800, OBART01G13450, OBART12G10240, OBART11G16720, OBART07G04930,
OBART10G15750, OBART03G39040, OBART12G01620, OBART12G06240, OBART03G28920, OBART01G20850, OBART06G09910, OBART01G40830, OBART01G32750, OBART08G05150, OBART01G33290, EPlOBAG00000002294, OBART07G02360, OBART05G19870, OBART03G34480, OBART03G15880, OBART11G11000, OBART04G09840, OBART01G45530, OBART03G22410, OBART07G27440, OBART03G20300, OBART02G25290, OBART06G25580, OBART12G13770,
OBART09G00760, OBART09G18980, OBART04G22060, OBART06G02660, OBART09G05510, OBART10G16470, OBART07G17990, EPlOBAG00000000797, OBART01G16100, OBART03G17990, OBART05G16070, OBART08G09970, OBART05G08560, OBART06G26990, OBART11G00760, OBART05G02480, OBART09G15730, OBART01G11010, EPlOBAG00000001463, OBART10G10190, OBART03G18010, OBART02G31170, OBART04G28020, OBART10G16800, OBART03G08980,
OBART03G18040, OBART06G15080, OBART06G14960, OBART10G16070, OBART01G14840, OBART03G35340, OBART06G26050, OBART06G10690, OBART02G35450, OBART01G03760, OBART03G24560, OBART03G21830, EPlOBAG00000000036, OBART06G26980, EPlOBAG00000002258, OBART11G01560, OBART11G19860, OBART03G35540, OBART05G04820, OBART04G20230, OBART01G14240, OBART07G02380, OBART12G11330, OBART03G23110, OBART05G01330,
OBART10G12350, OBART03G21640, OBART11G00080, OBART06G17660, OBART11G14530, OBART06G26040, OBART05G23800, OBART07G19470, OBART06G01560, OBART01G14170, OBART04G30720, OBART04G12060, OBART04G05220, OBART02G30220, OBART01G26330, OBART10G14900, EPlOBAG00000000329, OBART01G02260, OBART09G08800, OBART12G00340, OBART12G17330, OBART01G24170, OBART02G07470, OBART01G32660, OBART01G08970,
OBART12G01010, OBART05G03510, OBART05G09740, OBART05G09680, OBART03G29970, OBART09G20280, OBART09G08600, OBART02G16900, OBART06G13850, OBART12G06030, OBART02G37970, OBART03G23910, OBART10G07170, OBART03G04940, OBART06G04550, OBART02G17210, OBART02G19740, OBART10G09460, OBART02G11700, OBART07G03060, OBART12G01040, OBART06G22310, OBART04G23060, OBART10G16430, OBART07G15540,
OBART02G07090, OBART03G06500, OBART03G16280, OBART12G17350, OBART03G35230, OBART09G16450, OBART08G03340, OBART05G11190, OBART09G08900, OBART10G01180, OBART07G13630, OBART05G26870, OBART08G14570, OBART02G13180, OBART08G01310, OBART08G22360, OBART04G04050, OBART01G42050, OBART01G18460, OBART05G27270, OBART01G03770, OBART09G05650, OBART11G16620, OBART11G10620, OBART04G23480,
OBART02G21060, OBART07G02400, OBART03G39210, OBART08G07190, OBART03G41750, OBART04G12010, OBART01G32610, OBART03G08290, OBART05G25430, OBART07G04860, OBART06G28260, OBART12G11100, OBART12G11040, OBART12G13940, OBART12G18810, OBART09G18610, OBART08G01320, OBART07G05870, OBART06G11030, OBART06G08100, OBART09G15720, OBART09G14100, OBART05G26880, OBART02G32060, OBART05G13850,
OBART03G13200, OBART03G01100, OBART01G37470, OBART09G05600, OBART12G17410, OBART10G05810, OBART08G21510, EPlOBAG00000000001, OBART01G24090, OBART12G15660, OBART04G04420, OBART03G04690, OBART05G28310, OBART02G25170, OBART12G01720, OBART06G05480, OBART01G02660, OBART06G17460, OBART03G39930
